Pyruvate metabolism - Acetobacter pasteurianus IFO 3283-07
KEGG pathway apu00620
Organism: Acetobacter pasteurianus IFO 3283-07 (Prokaryotes > Bacteria > Alphaproteobacteria > Acetobacter)
Derived from the reference map by orthology, which does not show that the pathway is active here.
Class: Metabolism > Carbohydrate metabolism

Pyruvate oxidation, pyruvate => acetyl-CoA (module M00307, complete in this genome)
(1) Pyruvate + Thiamin diphosphate => 2-(alpha-Hydroxyethyl)thiamine diphosphate. Pyruvate + Thiamin diphosphate <=> 2-(alpha-Hydroxyethyl)thiamine diphosphate + CO2 (R00014, EC 1.2.4.1). Catalysed by pyruvate dehydrogenase E1 component subunit alpha: APA07_12180; pyruvate dehydrogenase E1 component subunit beta: APA07_12170.
(2) 2-(alpha-Hydroxyethyl)thiamine diphosphate + Enzyme N6-(lipoyl)lysine <=> [Dihydrolipoyllysine-residue acetyltransferase] S-acetyldihydrolipoyllysine + Thiamin diphosphate (R03270, EC 1.2.4.1). Catalysed by pyruvate dehydrogenase E1 component subunit alpha: APA07_12180; pyruvate dehydrogenase E1 component subunit beta: APA07_12170.
(3) [Dihydrolipoyllysine-residue acetyltransferase] S-acetyldihydrolipoyllysine <=> Acetyl-CoA + Enzyme N6-(dihydrolipoyl)lysine. Acetyl-CoA + Enzyme N6-(dihydrolipoyl)lysine <=> CoA + [Dihydrolipoyllysine-residue acetyltransferase] S-acetyldihydrolipoyllysine (R02569, EC 2.3.1.12). Catalysed by pyruvate dehydrogenase E2 component (dihydrolipoyllysine-residue acetyltransferase): APA07_05960, APA07_12160.
- Alternative to steps 1-3: Pyruvate => Acetyl-CoA. Pyruvate + CoA + NAD+ <=> Acetyl-CoA + CO2 + NADH + H+ (R00209, EC 1.2.1.104). Catalysed by pyruvate dehydrogenase E1 component subunit alpha: APA07_12180; pyruvate dehydrogenase E1 component subunit beta: APA07_12170; dihydrolipoyl dehydrogenase: APA07_07680, APA07_12150; pyruvate dehydrogenase E2 component (dihydrolipoyllysine-residue acetyltransferase): APA07_05960, APA07_12160. Alternatively: 2 Reduced ferredoxin + Acetyl-CoA + CO2 + 2 H+ <=> 2 Oxidized ferredoxin + Pyruvate + CoA (R01196, EC 1.2.7.1). Catalysed by pyruvate-ferredoxin/flavodoxin oxidoreductase: APA07_14730. Alternatively: Pyruvate + CoA + Oxidized flavodoxin <=> Acetyl-CoA + CO2 + Reduced flavodoxin (R10866, EC 1.2.8.1). Catalysed by pyruvate-ferredoxin/flavodoxin oxidoreductase: APA07_14730.
(4) Enzyme N6-(dihydrolipoyl)lysine <=> Enzyme N6-(lipoyl)lysine. Enzyme N6-(dihydrolipoyl)lysine + NAD+ <=> Enzyme N6-(lipoyl)lysine + NADH + H+ (R07618, EC 1.8.1.4). Catalysed by dihydrolipoyl dehydrogenase: APA07_07680, APA07_12150.

Phosphate acetyltransferase-acetate kinase pathway, acetyl-CoA => acetate (module M00579, complete in this genome)
(1) Acetyl-CoA <=> Acetyl phosphate. Acetyl-CoA + Orthophosphate <=> CoA + Acetyl phosphate (R00230, EC 2.3.1.8). Catalysed by phosphate acetyltransferase: APA07_14710.
(2) Acetyl phosphate <=> Acetate. ATP + Acetate <=> ADP + Acetyl phosphate (R00315, EC 2.7.2.1). Catalysed by acetate kinase: APA07_14700.

CAM (Crassulacean acid metabolism), light (module M00169, complete in this genome)
(1) (S)-Malate <=> Pyruvate + CO2. (S)-Malate + NADP+ <=> Pyruvate + CO2 + NADPH + H+ (R00216, EC 1.1.1.40). Catalysed by malate dehydrogenase (oxaloacetate-decarboxylating)(NADP+): APA07_01110.
(2) Pyruvate <=> Phosphoenolpyruvate. ATP + Pyruvate + Orthophosphate <=> AMP + Phosphoenolpyruvate + Diphosphate (R00206, EC 2.7.9.1). Catalysed by pyruvate, orthophosphate dikinase: APA07_19100.

Further reactions
- Phosphoenolpyruvate => Oxaloacetate. Orthophosphate + Oxaloacetate <=> H2O + Phosphoenolpyruvate + CO2 (R00345, EC 4.1.1.31). Catalysed by phosphoenolpyruvate carboxylase: APA07_16650.
- Phosphoenolpyruvate => Pyruvate. ATP + Pyruvate <=> ADP + Phosphoenolpyruvate (R00200, EC 2.7.1.40). Catalysed by pyruvate kinase: APA07_06160.
- Acetate <=> Acetyl adenylate. ATP + Acetate <=> Diphosphate + Acetyl adenylate (R00316, EC 6.2.1.1). Catalysed by acetyl-CoA synthetase: APA07_03620, APA07_07080.
- Acetyl adenylate <=> Acetyl-CoA. Acetyl adenylate + CoA <=> AMP + Acetyl-CoA (R00236, EC 6.2.1.1). Catalysed by acetyl-CoA synthetase: APA07_03620, APA07_07080.
- Pyruvate => Acetate. Pyruvate + Ubiquinone + H2O <=> Acetate + Ubiquinol + CO2 (R03145, EC 1.2.5.1). Catalysed by pyruvate dehydrogenase (quinone): APA07_20860.
- Acetate <=> Acetyl-CoA. Succinyl-CoA + Acetate <=> Acetyl-CoA + Succinate (R10343, EC 2.8.3.18). Catalysed by succinyl-CoA:acetate CoA-transferase: APA07_10710.
- Acetyl-CoA => Malonyl-CoA. ATP + Acetyl-CoA + HCO3- <=> ADP + Orthophosphate + Malonyl-CoA (R00742, EC 6.4.1.2). Catalysed by acetyl-CoA carboxylase, biotin carboxylase subunit: APA07_20730, APA07_25210; acetyl-CoA carboxylase carboxyl transferase subunit alpha: APA07_07900; acetyl-CoA carboxylase carboxyl transferase subunit beta: APA07_26080; acetyl-CoA carboxylase biotin carboxyl carrier protein: APA07_20720, APA07_20740, APA07_25200.
- Acetyl-CoA <=> Acetate. Acetyl-CoA + Propanoate <=> Acetate + Propanoyl-CoA (R00928, EC 2.8.3.1). Catalysed by propionate CoA-transferase: APA07_05650.
- Acetyl-CoA => alpha-Isopropylmalate. alpha-Isopropylmalate + CoA <=> Acetyl-CoA + 3-Methyl-2-oxobutanoic acid + H2O (R01213, EC 2.3.3.13). Catalysed by 2-isopropylmalate synthase: APA07_00770.
- Pyruvate <=> (R)-Lactate. (R)-Lactate + Quinone <=> Pyruvate + Hydroquinone (R11591, EC 1.1.5.12). Catalysed by D-lactate dehydrogenase (quinone): APA07_20440.
- (R)-Lactate => Pyruvate. (R)-Lactate + 2 Ferricytochrome c <=> Pyruvate + 2 Ferrocytochrome c + 2 H+ (R00197, EC 1.1.2.4). Catalysed by D-lactate dehydrogenase (cytochrome): APA07_21930.
- (R)-Lactate <=> Pyruvate. (R)-Lactate + NAD+ <=> Pyruvate + NADH + H+ (R00704, EC 1.1.1.28). Catalysed by D-lactate dehydrogenase (quinone): APA07_20440.
- Phosphoenolpyruvate => Pyruvate. Nucleoside triphosphate + Pyruvate <=> NDP + Phosphoenolpyruvate (R02320, EC 2.7.1.40). Catalysed by pyruvate kinase: APA07_06160.
- (S)-Malate <=> Fumarate. (S)-Malate <=> Fumarate + H2O (R01082, EC 4.2.1.2). Catalysed by fumarate hydratase, class I: APA07_24940; fumarate hydratase, class II: APA07_14580.
- (S)-Malate <=> Oxaloacetate. (S)-Malate + FAD <=> Oxaloacetate + FADH2 (R01257, EC 1.1.5.4). Catalysed by malate dehydrogenase (quinone): APA07_11550.
- Ethanol <=> Acetaldehyde. Ethanol + NADP+ <=> Acetaldehyde + NADPH + H+ (R00746, EC 1.1.1.2). Catalysed by alcohol dehydrogenase (NADP+): APA07_15620.
- Acetaldehyde <=> Acetate. Acetaldehyde + NAD+ + H2O <=> Acetate + NADH + H+ (R00710, EC 1.2.1.3). Catalysed by aldehyde dehydrogenase (NAD+): APA07_20430.
- Ethanol <=> Acetaldehyde. Ethanol + NAD+ <=> Acetaldehyde + NADH + H+ (R00754, EC 1.1.1.1). Catalysed by S-(hydroxymethyl)glutathione dehydrogenase / alcohol dehydrogenase: APA07_12700; alcohol dehydrogenase, propanol-preferring: APA07_00250, APA07_08590.
- (R)-S-Lactoylglutathione => (R)-Lactate. (R)-S-Lactoylglutathione + H2O <=> Glutathione + (R)-Lactate (R01736, EC 3.1.2.6). Catalysed by hydroxyacylglutathione hydrolase: APA07_07740, APA07_24160.
- Methylglyoxal => Pyruvate. Methylglyoxal + NAD+ + H2O <=> Pyruvate + NADH + H+ (R00203, EC 1.2.1.22). Catalysed by lactaldehyde dehydrogenase / glycolaldehyde dehydrogenase: APA07_04640.
- (S)-Lactaldehyde => (S)-Lactate. (S)-Lactaldehyde + NAD+ + H2O <=> (S)-Lactate + NADH + H+ (R01446, EC 1.2.1.22). Catalysed by lactaldehyde dehydrogenase / glycolaldehyde dehydrogenase: APA07_04640.
- (R)-S-Lactoylglutathione <=> Methylglyoxal. (R)-S-Lactoylglutathione <=> Glutathione + Methylglyoxal (R02530, EC 4.4.1.5). Catalysed by lactoylglutathione lyase: APA07_06620, APA07_24670.
- Ethanol <=> Acetaldehyde. Ethanol + 2 Ferricytochrome c <=> 2 Ferrocytochrome c + Acetaldehyde + 2 H+ (R05198, EC 1.1.2.8). Catalysed by alcohol dehydrogenase (cytochrome c): APA07_22100.
- Ethanol => Acetaldehyde. Ethanol + Ubiquinone <=> Acetaldehyde + Ubiquinol (R09479, EC 1.1.5.5). Catalysed by alcohol dehydrogenase (quinone), dehydrogenase subunit: APA07_00870; alcohol dehydrogenase (quinone), cytochrome c subunit: APA07_00860.

Compounds on the reference map, across all species
Pyruvate; Acetyl-CoA; Acetate; Oxaloacetate; Succinate; Formate; Thiamin diphosphate; Phosphoenolpyruvate; Malonyl-CoA; Acetaldehyde; Fumarate; (S)-Malate; (S)-Lactate; Acetyl phosphate; (R)-Lactate; Acetoacetyl-CoA; (S)-Lactaldehyde; Ethanol; Methylglyoxal; (R)-Lactaldehyde; (R)-2-Hydroxybutane-1,2,4-tricarboxylate; (R)-2-Ethylmalate; alpha-Isopropylmalate; Acetylenedicarboxylate; (R)-S-Lactoylglutathione; 2-Hydroxyethylenedicarboxylate; 2-(alpha-Hydroxyethyl)thiamine diphosphate; Acetyl adenylate; 2-Propylmalate; Enzyme N6-(lipoyl)lysine; Enzyme N6-(dihydrolipoyl)lysine; [Dihydrolipoyllysine-residue acetyltransferase] S-acetyldihydrolipoyllysine

Modules complete in this genome
- Phosphate acetyltransferase-acetate kinase pathway, acetyl-CoA => acetate (M00579)
- Pyruvate oxidation, pyruvate => acetyl-CoA (M00307)
- CAM (Crassulacean acid metabolism), light (M00169)

Related pathways
- Glycolysis / Gluconeogenesis; Citrate cycle (TCA cycle); Fatty acid biosynthesis; Alanine, aspartate and glutamate metabolism; Glycine, serine and threonine metabolism; Valine, leucine and isoleucine biosynthesis; Lysine biosynthesis; Glyoxylate and dicarboxylate metabolism; Propanoate metabolism; Butanoate metabolism; Nicotinate and nicotinamide metabolism
